A KEGG organism pathway
Organism: Weissella diestrammenae (Prokaryotes > Bacteria > Bacilli > Weissella)
Genes are placed on KEGG's reference pathway by orthology. The organism may not use every step.

[Reaction sequence 1]
(1) Pantothenate => D-4'-Phosphopantothenate. ATP + Pantothenate <=> ADP + D-4'-Phosphopantothenate (R03018, EC 2.7.1.33). Catalysed by type I pantothenate kinase: H9L19_05585.
(2) D-4'-Phosphopantothenate => (R)-4'-Phosphopantothenoyl-L-cysteine. CTP + D-4'-Phosphopantothenate + L-Cysteine <=> CMP + Diphosphate + (R)-4'-Phosphopantothenoyl-L-cysteine (R04231, EC 6.3.2.5). Catalysed by phosphopantothenoylcysteine decarboxylase / phosphopantothenate---cysteine ligase: coaBC (H9L19_01010).
(3) (R)-4'-Phosphopantothenoyl-L-cysteine => Pantetheine 4'-phosphate. (R)-4'-Phosphopantothenoyl-L-cysteine <=> Pantetheine 4'-phosphate + CO2 (R03269, EC 4.1.1.36). Catalysed by phosphopantothenoylcysteine decarboxylase / phosphopantothenate---cysteine ligase: coaBC.
(4) Pantetheine 4'-phosphate <=> Dephospho-CoA. ATP + Pantetheine 4'-phosphate <=> Diphosphate + Dephospho-CoA (R03035, EC 2.7.7.3). Catalysed by pantetheine-phosphate adenylyltransferase: coaD (H9L19_08150).
(5) Dephospho-CoA => CoA. ATP + Dephospho-CoA <=> ADP + CoA (R00130, EC 2.7.1.24). Catalysed by dephospho-CoA kinase: H9L19_07145.

[Further reactions]
  Pantetheine => Pantetheine 4'-phosphate. ATP + Pantetheine <=> ADP + Pantetheine 4'-phosphate (R02971, EC 2.7.1.33). Catalysed by type I pantothenate kinase: H9L19_05585.
  N-((R)-Pantothenoyl)-L-cysteine => (R)-4'-Phosphopantothenoyl-L-cysteine. ATP + N-((R)-Pantothenoyl)-L-cysteine <=> ADP + (R)-4'-Phosphopantothenoyl-L-cysteine (R04391, EC 2.7.1.33). Catalysed by type I pantothenate kinase: H9L19_05585.

The pathway described above: Pantothenate and CoA biosynthesis - Weissella diestrammenae
KEGG pathway wdi00770
Class: Metabolism > Metabolism of cofactors and vitamins

[Modules complete in this genome]
  Coenzyme A biosynthesis, pantothenate => CoA (M00120)
